Basal transcription factors - Paenibacillus spongiae
KEGG pathway pspn03022
Organism: Paenibacillus spongiae (Prokaryotes > Bacteria > Bacilli > Paenibacillus)
Genes are placed on KEGG's reference pathway by orthology. The organism may not use every step.
Class: Genetic Information Processing > Transcription

Genes
L1F29_20600: DEAD/DEAH box helicase [K10843; EC 5.6.2.4]
L1F29_32590: ATP-dependent DNA helicase [K10844; EC 5.6.2.3]
